AGORA2 Acidobacterium ailaaui PMMR2: Ubiquinone and other terpenoid-quinone biosynthesis
Organism: Acidobacterium ailaaui PMMR2
12 reactions and 1 gene.

- 4-hydroxybenzoate + all-trans-Octaprenyl diphosphate -> 3-Octaprenyl-4-hydroxybenzoate + Diphosphate in the cytosol. Hydroxybenzoate octaprenyltransferase (EC 2.5.1.39), no gene assigned.
- 3-Octaprenyl-4-hydroxybenzoate + H+ -> 2-Octaprenylphenol + CO2 in the cytosol. Octaprenyl-hydroxybenzoate decarboxylase (EC 4.1.1.-), encoded by N655_RS18900.
- 2-Octaprenylphenol + 2 ATP + 3 H2O + NAD+ -> 2-Octaprenyl-6-hydroxyphenol + 2 ADP + 3 H+ + NADH + 2 phosphate in the cytosol. 2-Octaprenylphenol hydroxylase (anaerobic), no gene assigned.
- 2-Octaprenyl-6-hydroxyphenol + S-Adenosyl-L-methionine -> 2-Octaprenyl-6-methoxyphenol + S-Adenosyl-L-homocysteine + H+ in the cytosol. 2-octaprenyl-6-hydroxyphenol methylase (EC 2.1.1.222, 2.1.1.64), no gene assigned.
- 2-Octaprenyl-6-methoxyphenol + 2 ATP + 3 H2O + NAD+ -> 2-Octaprenyl-6-methoxy-1,4-benzoquinol + 2 ADP + 3 H+ + NADH + 2 phosphate in the cytosol. 2-octaprenyl-6-methoxyphenol hydroxylase (anaerobic) (EC 1.14.13.-), no gene assigned.
- 2-Octaprenyl-6-methoxy-1,4-benzoquinol + S-Adenosyl-L-methionine -> 2-Octaprenyl-3-methyl-6-methoxy- 1,4-benzoquinol + S-Adenosyl-L-homocysteine + H+ in the cytosol. 2-Octaprenyl-6-methoxy-benzoquinol methylase (EC 2.1.1.201), no gene assigned.
- 2-Octaprenyl-3-methyl-6-methoxy- 1,4-benzoquinol + 2 ATP + 3 H2O + NAD+ -> 2-Octaprenyl-3-methyl-5-hydroxy-6-methoxy-1,4-benzoquinol + 2 ADP + 3 H+ + NADH + 2 phosphate in the cytosol. 2-Octaprenyl-3-methyl-6-methoxy-1,4-benzoquinol hydroxylase (anaerobic) (EC 1.14.13.-), no gene assigned.
- 2-Octaprenyl-3-methyl-5-hydroxy-6-methoxy-1,4-benzoquinol + S-Adenosyl-L-methionine -> S-Adenosyl-L-homocysteine + H+ + Ubiquinol-8 in the cytosol. 3-Dimethylubiquinonol 3-methyltransferase (EC 2.1.1.64), no gene assigned.
- S-Adenosyl-L-homocysteine + H+ + Menaquinone 7 -> 2-Demethylmenaquinone 7 + S-Adenosyl-L-methionine in the cytosol. S-adenosylmethione:2-demthylmenaquinone methyltransferase (menaquinone 7), reversed (EC 2.1.1.163), no gene assigned.
- 2-Demethylmenaquinone 7 + CO2 + NADH + Diphosphate -> 1,4-Dihydroxy-2-naphthoate + all-trans-Heptaprenyl diphosphate + NAD+ in the cytosol. 1,4-dihydroxy-2-naphthoate polyprenyltransferase (EC 2.5.1.74), no gene assigned.
- 1,4-Dihydroxy-2-naphthoate + H+ + all-trans-Octaprenyl diphosphate -> 2-Demethylmenaquinol 8 + CO2 + Diphosphate in the cytosol. 1,4-dihydroxy-2-naphthoate octaprenyltransferase (EC 2.5.1.74), no gene assigned.
- 2-Demethylmenaquinol 8 + S-Adenosyl-L-methionine -> S-Adenosyl-L-homocysteine + H+ + Menaquinol 8 in the cytosol. S-adenosylmethione:2-demthylmenaquinole methyltransferase (menaquinone 8) (EC 2.1.1.163), no gene assigned.